One subsystem of KBase model GCF_000013565.1, a genome-scale metabolic model of Jannaschia sp. CCS1: 7 reactions and 12 genes.
The model file names no subsystems; reactions are grouped by the subsystem or pathway that their identifiers have in BiGG, VMH, KEGG or MetaCyc, so a group may be only a fragment of its pathway.

1. (S)-lactaldehyde:NAD+ oxidoreductase, EC 1.2.1.-, 1.2.1.21, 1.2.1.22
   H2O + NAD + L-Lactaldehyde <-> NADH + 2 H+ + L-Lactate  (cytosol)
   Genes: JANN_RS18980 or JANN_RS13155 or JANN_RS19220

2. (S)-Lactate:ferricytochrome-c 2-oxidoreductase, EC 1.1.2.3
   2 Cytochrome c3+ + L-Lactate <-> Pyruvate + 2 H+ + 2 Cytochrome c2+  (cytosol)
   Genes: JANN_RS07115 and JANN_RS18225 and JANN_RS14075

3. ATP:pyruvate,phosphate phosphotransferase, EC 2.7.9.1
   ATP + Phosphate + Pyruvate <-> PPi + AMP + Phosphoenolpyruvate + 2 H+  (cytosol)
   Genes: JANN_RS13830

4. (R)-S-Lactoylglutathione hydrolase, EC 3.1.2.6
   H2O + (R)-S-Lactoylglutathione -> GSH + H+ + D-Lactate  (cytosol)
   Genes: JANN_RS05290

5. (R)-S-Lactoylglutathione methylglyoxal-lyase (isomerizing), EC 4.4.1.5
   (R)-S-Lactoylglutathione <-> GSH + 2-Oxopropanal  (cytosol)
   Genes: JANN_RS05530

6. acetyl-CoA:glyoxylate C-acetyltransferase (thioester-hydrolysing, carboxymethyl-forming), EC 2.3.3.9, 4.1.3.2
   H2O + Acetyl-CoA + Glyoxalate -> CoA + H+ + L-Malate  (cytosol)
   Genes: JANN_RS09350

7. (S)-Malate:NADP+ oxidoreductase(oxaloacetate-decarboxylating), EC 1.1.1.40
   NADP + L-Malate -> NADPH + CO2 + Pyruvate  (cytosol)
   Genes: JANN_RS01055 and JANN_RS15150

Subsystem: Pyruvate metabolism